Murein Biosynthesis in Algoriphagus zhangzhouensis DSM 25035
Subsystem of EMBL GEMs Algoriphagus zhangzhouensis DSM 25035, a genome-scale metabolic model of Algoriphagus zhangzhouensis DSM 25035. It holds 12 reactions and 5 genes.
The model file names no subsystems; reactions are grouped by the subsystem or pathway that their identifiers have in BiGG, VMH, KEGG or MetaCyc, so a group may be only a fragment of its pathway.

reaction | equation | compartment | EC | gene rule | PMID
Murein D,D-carboxypeptidase (murein5p3p) (periplasm) | H2O + Two linked disacharide pentapeptide and tripeptide murein units (uncrosslinked, middle of chain) => D-Alanine + Two linked disacharide tetrapeptide and tripeptide murein units (uncrosslinked, middle of chain) | periplasm | 3.4.16.4 | WP_073570542.1 | -
Murein L,D-carboxypeptidase (murein4p3p) (periplasm) | H2O + Two linked disacharide tetrapeptide and tripeptide murein units (uncrosslinked, middle of chain) => D-Alanine + Two linked disacharide tripeptide murein units (uncrosslinked, middle of chain) | periplasm | 3.4.17.13 | - | -
Murein polymerizing transglycosylase | 2 Undecaprenyl-diphospho-N-acetylmuramoyl-(N-acetylglucosamine)-L-ala-D-glu-meso-2,6-diaminopimeloyl-D-ala-D-ala [cytosol] => 2 H+ [cytosol] + 2 Undecaprenyl diphosphate [cytosol] + Two linked disacharide pentapeptide murein units (uncrosslinked, middle of chain) [periplasm] | several | - | WP_073571041.1 or WP_073572554.1 | -
Murein crosslinking transpeptidase 1A:(A2pm->D-ala) (periplasm) | Two linked disacharide pentapeptide murein units (uncrosslinked, middle of chain) => D-Alanine + Two disacharide linked murein units, pentapeptide crosslinked tetrapeptide (A2pm->D-ala) (middle of chain) | periplasm | - | WP_073572492.1 | -
Murein D,D-carboxypeptidase (murein5px4p) (periplasm) | H2O + Two disacharide linked murein units, pentapeptide crosslinked tetrapeptide (A2pm->D-ala) (middle of chain) => D-Alanine + Two disacharide linked murein units, tetrapeptide corsslinked tetrapeptide (A2pm->D-ala) (middle of chain) | periplasm | 3.4.16.4 | WP_073570542.1 | -
Murein crosslinking transpeptidase 1B:(A2pm->A2pm) (periplasm) | Two linked disacharide pentapeptide murein units (uncrosslinked, middle of chain) => D-Alanyl-D-alanine + Two disacharide linked murein units, pentapeptide corsslinked tripeptide (A2pm->A2pm) (middle of chain) | periplasm | - | WP_073572492.1 | -
Murein D,D-carboxypeptidase (murein5p5p) (periplasm) | H2O + Two linked disacharide pentapeptide murein units (uncrosslinked, middle of chain) => D-Alanine + Two linked disacharide pentapeptide and tetrapeptide murein units (uncrosslinked, middle of chain) | periplasm | 3.4.16.4 | WP_073570542.1 | -
Murein D,D-carboxypeptidase (murein5p4p) (periplasm) | H2O + Two linked disacharide pentapeptide and tetrapeptide murein units (uncrosslinked, middle of chain) => D-Alanine + Two linked disacharide tetrapeptide murein units (uncrosslinked, middle of chain) | periplasm | 3.4.16.4 | WP_073570542.1 | -
Murein L,D-carboxypeptidase (murein4p4p) (periplasm) | H2O + Two linked disacharide tetrapeptide murein units (uncrosslinked, middle of chain) => D-Alanine + Two linked disacharide tetrapeptide and tripeptide murein units (uncrosslinked, middle of chain) | periplasm | 3.4.17.13 | - | -
Murein polymerizing transglycosylase 2 (three linked units) | Undecaprenyl-diphospho-N-acetylmuramoyl-(N-acetylglucosamine)-L-ala-D-glu-meso-2,6-diaminopimeloyl-D-ala-D-ala [cytosol] + Two linked disacharide pentapeptide murein units (uncrosslinked, middle of chain) [periplasm] => H+ [cytosol] + Undecaprenyl diphosphate [cytosol] + Three linked disacharide pentapeptide murein units (uncrosslinked, middle of chain) [periplasm] | several | - | WP_073571712.1 | -
Murein crosslinking transpeptidase 1A:(A2pm->D-ala) (periplasm) | Three linked disacharide pentapeptide murein units (uncrosslinked, middle of chain) => 2 D-Alanine + Three disacharide linked murein units (pentapeptide crosslinked tetrapeptide (A2pm->D-ala) tetrapeptide corsslinked tetrapeptide (A2pm->D-ala)) (middle of chain) | periplasm | - | WP_073572492.1 | -
Murein D,D-carboxypeptidase (murein5px4px4p) (periplasm) | H2O + Three disacharide linked murein units (pentapeptide crosslinked tetrapeptide (A2pm->D-ala) tetrapeptide corsslinked tetrapeptide (A2pm->D-ala)) (middle of chain) => D-Alanine + Three disacharide linked murein units (tetrapeptide crosslinked tetrapeptide (A2pm->D-ala) & tetrapeptide corsslinked tetrapeptide (A2pm->D-ala)) (middle of chain) | periplasm | 3.4.16.4 | WP_073570542.1 | -